A KEGG organism pathway
Organism: Parabacteroides sp. CT06 (Prokaryotes > Bacteria > Bacteroidota > Parabacteroides)
Derived from the reference map by orthology, which does not show that the pathway is active here.

## Genes
* CI960_19595: D-alanine--D-alanine ligase A [K01921; EC 6.3.2.4]
* CI960_23015: bifunctional UDP-N-acetylmuramoyl-tripeptide:D-alanyl-D-alanine ligase/alanine racemase [K01798; EC 5.1.1.1, 6.3.2.10]
* CI960_22925: UDP-N-acetylmuramoyl-tripeptide--D-alanyl-D-alanine ligase [K01929; EC 6.3.2.10]
* CI960_18700: phospho-N-acetylmuramoyl-pentapeptide-transferase [K01000; EC 2.7.8.13]
* murG (CI960_18685): undecaprenyldiphospho-muramoylpentapeptide beta-N-acetylglucosaminyltransferase [K02563; EC 2.4.1.227]

This pathway is Vancomycin resistance - Parabacteroides sp. CT06.
KEGG pathway parc01502
Class: Human Diseases > Drug resistance: antimicrobial

Vancomycin (VCM) is a glycopeptide antibiotic agent that inhibits the synthesis of peptidolgycan in the production of bacterial cell walls. It is active in most Gram-positive bacteria and acts by binding to the D-Ala-D-Ala C-terminus of pentapeptide, thus blocking the addition of subunits to the peptidoglycan backbone. The resistance to VCM was first described among enterococci in the late 1980s in Europe. Subsequently, vancomycin-resistant enteococci (VRE) have been observed in many countries. The genes encoding resistance are carried on plasmids that can tranfer themselves from cell to cell and on tranponsons that can jump from plamids to the chromosome. Up to now, at least six resistance operon types are characterized, namely VanA, VanB, VanC, VanD, VanE and VanG. The VanA and VanB operons are detected on plasmids or in the chromosome, whereas the rest are found in the chromosome. In addition, Streptomyces, which is non-pathogenic, non-glycopeptide-producing actinomycete, also shows high-level resistance to VCM. In Streptomyces, novel genes (vanK and vanJ) are characterized with no counterparts found in the resistance clusters of pathogenic bacteria. The expression of vancomycin resistance pathway is induced by the VanS-VanR two component system, and D-Ala-D-Lac or D-Ala-D-Ser dipsipeptides are formed in place of D-Ala-D-Ala dipeptide. Thus, VCM cannot bind to pentadepsipeptide[D-Lac] or pentadepsipeptide[D-Ser]. The D-Ala-D-Lac variation shows high levels of resistance to VCM, especially in VanA type, wheras the D-Ala-D-Ser variation shows low levels of resistance. The modified pepidoglycan can interact with cross-linking enzymes (PBPs), thus cell wall is successfully formed.
